Phospholipid metabolism in Macrococcoides goetzii

Class: Lipid metabolism. Proteins placed by automatic annotation (unreviewed entries).

Member: acyl phosphate:glycerol-3-phosphate acyltransferase (EC 2.3.1.275). Genes: plsY (BFS35_003200, A0A2G5NSP1)
  an acyl phosphate + sn-glycerol 3-phosphate = a 1-acyl-sn-glycero-3-phosphate + phosphate [RHEA:34075]
Member: phosphate acyltransferase (EC 2.3.1.274). Genes: plsX (BFS35_003925, A0A2G5NU31)
  a fatty acyl-[ACP] + phosphate = an acyl phosphate + holo-[ACP] [RHEA:42292]
